Lipid metabolism > glycerolipid metabolism > glycerolipid degradation > triacylglycerol lipase activities
Cucumis sativus, MapMan bin assignment (MapMan store resource 536)

Identifier: 5.2.10.1
Parent bin: Lipid metabolism > glycerolipid metabolism > glycerolipid degradation
Child terms with annotated genes: Lipid metabolism > glycerolipid metabolism > glycerolipid degradation > triacylglycerol lipase activities > monoacylglycerol lipase (6); Lipid metabolism > glycerolipid metabolism > glycerolipid degradation > triacylglycerol lipase activities > diacyl-/triacylglycerol lipase activities (15)

Lipid metabolism > glycerolipid metabolism > glycerolipid degradation > triacylglycerol lipase activities > monoacylglycerol lipase (6):
- csav3_4g000810
- csav3_5g023050
- csav3_1g011950
- csav3_5g039220
- csav3_1g010300
- csav3_5g006640

Lipid metabolism > glycerolipid metabolism > glycerolipid degradation > triacylglycerol lipase activities > diacyl-/triacylglycerol lipase activities (15):
- csav3_2g016820
- csav3_3g018910
- csav3_3g027160
- csav3_3g031160
- csav3_4g027880
- csav3_4g034390
- csav3_4g034400
- csav3_4g034410
- csav3_4g034420
- csav3_6g015530
- csav3_6g043290
- csav3_6g043300
- csav3_6g043310
- csav3_7g008200
- csav3_ung227790
